5-phospho-alpha-D-ribose 1-diphosphate biosynthesis in Alteraurantiacibacter aestuarii

Class: Metabolic intermediate biosynthesis. Proteins placed by automatic annotation (unreviewed entries).

Sub-pathway: 5-phospho-alpha-D-ribose 1-diphosphate from D-ribose 5-phosphate (route I)
Step 1 of 1: ribose-phosphate diphosphokinase (EC 2.7.6.1). Genes: prs (GRI32_08230, A0A844ZPJ7)
  D-ribose 5-phosphate + ATP = 5-phospho-alpha-D-ribose 1-diphosphate + AMP + H(+) [RHEA:15609]
